Galactose metabolism in Crypturellus undulatus

Class: Carbohydrate metabolism. Proteins placed by automatic annotation (unreviewed entries).

Member: UDP-glucose--hexose-1-phosphate uridylyltransferase (EC 2.7.7.12). Genes: Galt (CRYUND_R09348, A0A7K4LA62)
  alpha-D-galactose 1-phosphate + UDP-alpha-D-glucose = alpha-D-glucose 1-phosphate + UDP-alpha-D-galactose [RHEA:13989]
Member: UDP-glucose 4-epimerase (EC 5.1.3.2); UDP-N-acetylglucosamine 4-epimerase (EC 5.1.3.7). Genes: Gale (CRYUND_R11398, A0A7K4LNX6)
  UDP-alpha-D-glucose = UDP-alpha-D-galactose [RHEA:22168]
  UDP-N-acetyl-alpha-D-glucosamine = UDP-N-acetyl-alpha-D-galactosamine [RHEA:20517]
Member: aldose 1-epimerase (EC 5.1.3.3). Genes: Galm (CRYUND_R09404, A0A7K4LGF2)
  alpha-D-galactose = beta-D-galactose [RHEA:28675]
